# Vitamin B6 metabolism - Clostridium saccharoperbutylacetonicum
KEGG pathway csr00750
Organism: Clostridium saccharoperbutylacetonicum (Prokaryotes > Bacteria > Clostridia > Clostridium)
Derived from the reference map by orthology, which does not show that the pathway is active here.
Class: Metabolism > Metabolism of cofactors and vitamins

[Reactions]
- 2-Oxo-3-hydroxy-4-phosphobutanoate <=> O-Phospho-4-hydroxy-L-threonine. O-Phospho-4-hydroxy-L-threonine + 2-Oxoglutarate <=> 2-Oxo-3-hydroxy-4-phosphobutanoate + L-Glutamate (R05085, EC 2.6.1.52). Catalysed by phosphoserine aminotransferase: serC (Cspa_c00890).
- D-Ribose 5-phosphate + D-Glyceraldehyde 3-phosphate + L-Glutamine => Pyridoxal phosphate. D-Ribose 5-phosphate + D-Glyceraldehyde 3-phosphate + L-Glutamine <=> Pyridoxal phosphate + L-Glutamate + 3 H2O + Orthophosphate (R10089, EC 4.3.3.6). Catalysed by pyridoxal 5'-phosphate synthase pdxS subunit: pdxS (Cspa_c57570); pyridoxal 5'-phosphate synthase pdxT subunit: pdxT (Cspa_c57560).
- O-Phospho-4-hydroxy-L-threonine => 4-Hydroxy-L-threonine. O-Phospho-4-hydroxy-L-threonine + H2O <=> 4-Hydroxy-L-threonine + Orthophosphate (R05086, EC 4.2.3.1). Catalysed by threonine synthase: thrC (Cspa_c15060).
- Pyridoxal => Pyridoxal phosphate. ATP + Pyridoxal <=> ADP + Pyridoxal phosphate (R00174, EC 2.7.1.35). Catalysed by pyridoxine kinase: Cspa_c25530.
- Pyridoxine => Pyridoxine phosphate. ATP + Pyridoxine <=> ADP + Pyridoxine phosphate (R01909, EC 2.7.1.35). Catalysed by pyridoxine kinase: Cspa_c25530.
- Pyridoxamine => Pyridoxamine phosphate. ATP + Pyridoxamine <=> ADP + Pyridoxamine phosphate (R02493, EC 2.7.1.35). Catalysed by pyridoxine kinase: Cspa_c25530.

[Modules complete in this genome]
- Pyridoxal phosphate biosynthesis, R5P + glyceraldehyde-3P + glutamine => pyridoxal-P (M00916)
